Organism: Aegilops tauschii
Source: MapMan bin assignment (PLAZA 5.0)

Genes assigned to this bin (2):
- AET6Gv20770700
- AET7Gv20502700

MapMan bin: Cell cycle organisation > cell cycle control > regulation > transcription factor (DEL)
Identifier: 13.1.2.3
Parent bin: Cell cycle organisation > cell cycle control > regulation
